Pyruvate fermentation to lactate in Collinsella aerofaciens ATCC 25986

Class: Fermentation. Proteins placed by automatic annotation (unreviewed entries).

Sub-pathway: (S)-lactate from pyruvate
Step 1 of 1: L-lactate dehydrogenase (EC 1.1.1.27). Genes: ldh (GXM19_00765, A4E7N1)
  (S)-lactate + NAD(+) = pyruvate + NADH + H(+) [RHEA:23444]
